Methanogenesis from methylamine in Methanococcoides vulcani

Class: One-carbon metabolism. Proteins placed by automatic annotation (unreviewed entries).

Member: [methylamine--corrinoid protein] Co-methyltransferase (EC 2.1.1.248). Genes: SAMN04488587_2167 (A0A1I0BGU6), SAMN04488587_2297 (A0A1I0BQ91), SAMN04488587_0032 (A0A1I0BYC1)
  Co(I)-[methylamine-specific corrinoid protein] + methylamine + H(+) = methyl-Co(III)-[methylamine-specific corrinoid protein] + NH4(+) [RHEA:26059]
